Organism: Xenopus tropicalis

Ligands in cell-cell communication lists:
1. lamc1 (Laminin subunit gamma-1): listed by ConnectomeDB2025; inferred from the human pair; PMID 9647658
2. lrfn4: listed by ConnectomeDB2025; inferred from the human pair; PMID 26321637
3. lrfn5: listed by ConnectomeDB2025; inferred from the human pair; PMID 27225731
4. lrrc4b: listed by ConnectomeDB2025; inferred from the human pair; PMID 19252495, 20139422, 23345436
5. nid1: listed by ConnectomeDB2025; inferred from the human pair; PMID 9647658
6. omg: listed by ConnectomeDB2025; inferred from the human pair; PMID 36178190

Receptor: ptprf